# Coenzyme metabolism > coenzyme A biosynthesis

Organism: Asparagus officinalis
Source: MapMan bin assignment (PLAZA 5.0)

Coenzyme metabolism > coenzyme A biosynthesis > pantothenate biosynthesis (3):
- evm.TU.AsparagusV1_01.1807.V1.1
- evm.TU.AsparagusV1_04.613.V1.1
- evm.TU.AsparagusV1_09.1536.V1.1

Coenzyme metabolism > coenzyme A biosynthesis > pantothenate kinase (2):
- evm.TU.AsparagusV1_06.630.V1.1
- evm.TU.AsparagusV1_08.2797.V1.1

Coenzyme metabolism > coenzyme A biosynthesis > phosphopantothenoylcysteine synthetase (1):
- evm.TU.AsparagusV1_03.140.V1.1

Coenzyme metabolism > coenzyme A biosynthesis > phosphopantothenoylcysteine decarboxylase (2):
evm.TU.AsparagusV1_02.954.V1.1, evm.TU.AsparagusV1_09.198.V1.1

Coenzyme metabolism > coenzyme A biosynthesis > phosphopantetheine adenylyl transferase (1):
- evm.TU.AsparagusV1_01.747.V1.1

Coenzyme metabolism > coenzyme A biosynthesis > dephospho-coenzyme A kinase (1):
evm.TU.AsparagusV1_08.3149.V1.1

Identifier: 7.4
Parent bin: Coenzyme metabolism
Child terms with annotated genes: Coenzyme metabolism > coenzyme A biosynthesis > pantothenate biosynthesis (3); Coenzyme metabolism > coenzyme A biosynthesis > pantothenate kinase (2); Coenzyme metabolism > coenzyme A biosynthesis > phosphopantothenoylcysteine synthetase (1); Coenzyme metabolism > coenzyme A biosynthesis > phosphopantothenoylcysteine decarboxylase (2); Coenzyme metabolism > coenzyme A biosynthesis > phosphopantetheine adenylyl transferase (1); Coenzyme metabolism > coenzyme A biosynthesis > dephospho-coenzyme A kinase (1)
